Organism: Oropetium thomaeum
Source: MapMan bin assignment (PLAZA 5.0)

Proton:monovalent cation antiporter (17):
Ot_Chr10_g26038, Ot_Chr10_gn30024, Ot_Chr1_gn31246, Ot_Chr2_g22175, Ot_Chr2_g27694, Ot_Chr3_g18681, Ot_Chr3_gn33713, Ot_Chr5_g03361, Ot_Chr5_g05048, Ot_Chr5_gn35985, Ot_Chr5_gn36428, Ot_Chr5_gn36430, Ot_Chr5_gn36435, Ot_Chr5_gn36574, Ot_Chr9_g13763, Ot_Chr9_g14539, Ot_Un10_gn39991

Proton:potassium cation antiporter (4):
Ot_Chr10_g18269, Ot_Chr2_g17629, Ot_Chr4_g22601, Ot_Un91_g02122

MapMan bin: Solute transport > carrier-mediated transport > CPA superfamily > CPA-2 family
Identifier: 24.2.8.2
Parent bin: Solute transport > carrier-mediated transport > CPA superfamily
Child terms with annotated genes: Solute transport > carrier-mediated transport > CPA superfamily > CPA-2 family > proton:monovalent cation antiporter (CHX) (17); Solute transport > carrier-mediated transport > CPA superfamily > CPA-2 family > proton:potassium cation antiporter (KEA) (4)
